Glycoside Hydrolase family GH45

CAZy family.
Known Activities: endoglucanase (EC 3.2.1.4)
Mechanism: Inverting
Catalytic Nucleophile/Base: Asp (experimental)
Catalytic Proton Donor: Asp (experimental).
Note: formerly known as cellulase family K; distantly related to plant expansins

Characterized enzymes:
endo-β-1,4-glucanase B / 45A (CelB;EGB;CJA_0374) (Cel45A), EC 3.2.1.4 - Cellvibrio japonicus Ueda107; GenBank ACE82688.1; UniProt B3PI35, P18126; subfamily 1
endo-β-1,4-glucanase (F45;Fisuc_1933;FSU_2443), EC 3.2.1.4 - Fibrobacter succinogenes subsp. succinogenes S85; GenBank ACX75523.1; UniProt C9RIQ2; subfamily 1
endoglucanase B (GnuB), EC 3.2.1.4 - uncultured bacterium; GenBank AAP49340.1; UniProt Q6XR86; subfamily 1
cellulase (Eng-2;ArENG2), EC 3.2.1.4 - Adineta ricciae; GenBank AKC91346.1; UniProt A0A0E3Z7U1; subfamily 1
endo-β-1,4-glucanase (EG27I), EC 3.2.1.4 - Ampullaria crossean; GenBank ABR92637.1; UniProt A7KME9; subfamily 2
endo-β-1,4-glucanase (EG27II), EC 3.2.1.4 - Ampullaria crossean; GenBank ABR92638.1; UniProt A7KMF0; PDB 5XBU, 5XBX, 5XC4, 5XC8, 5XC9, 5XCA; subfamily 2
cellulase 45A (AmCel-45A), EC 3.2.1.4 - Anoplophora chinensis; GenBank AFN89565.1; UniProt K4GMG5; subfamily 1
endo-β-1,4-glucanase (GABY01019707.1;AgraGH45-1), EC 3.2.1.4 - Anthonomus grandis 1
cellulase 21K (AkEG21;AkEG22), EC 3.2.1.4 - Aplysia kurodai; GenBank BAP19116.1; UniProt A0A077JGH0; subfamily 2
cellulase I (Ag-EGaseI), EC 3.2.1.4 - Apriona germarii; GenBank AAN78326.1; UniProt Q5XQD1, Q8I815; subfamily 1
endoglucanase II (Ag-EGaseII), EC 3.2.1.4 - Apriona germarii; GenBank AAR22385.1; UniProt Q6SS52; subfamily 1
glycoside hydrolase family 45 (Gh45-1), EC 3.2.1.4 - Apriona japonica; GenBank AHI15752.1; UniProt X2D5K6; subfamily 1
glycoside hydrolase family 45 (Gh45-2), EC 3.2.1.4 - Apriona japonica; GenBank AHI15753.1; UniProt X2D6C4; subfamily 1
cellulase I (Bh-EGaseI), EC 3.2.1.4 - Batocera horsfieldi; GenBank AKH90729.1; UniProt A0A0F7NSK2; subfamily 1
endoglucanase (Eng2;Bx-eng-2), EC 3.2.1.4 - Bursaphelenchus xylophilus KA4; GenBank BAD34544.1; UniProt Q6BCL7; subfamily 1
endoglucanase (Eng3;Bx-Eng-3), EC 3.2.1.4 - Bursaphelenchus xylophilus KA4; GenBank BAD34548.1; UniProt Q6BCL3; subfamily 1
endoglucanase (Eng1;Bx-Eng-1), EC 3.2.1.4 - Bursaphelenchus xylophilus KA4; GenBank BAD34546.1; UniProt K4F7Y8, K4FA32, Q6BCM1, Q6BCN0; subfamily 1
endo-β-1,4-glucanase; (gluco)mannanase (CTR3), EC 3.2.1.4, 3.2.1.- - Chrysomela tremula; GenBank QCF40862.1; UniProt A0A4D6Q5X5; subfamily 1
endo-β-1,4-glucanase; (gluco)mannanase (CTR1), EC 3.2.1.4 - Chrysomela tremulae; GenBank ADU33285.1; UniProt E7CIS3; subfamily 1
xyloglucan hydrolase; (gluco)mannanase (CTR2), EC 3.2.1.151, 3.2.1.- - Chrysomela tremulae; GenBank ADU33286.1; UniProt E7CIS4; subfamily 1
endoglucanase (EG5;EG V) (Cel45A), EC 3.2.1.4 - Chrysosporium lucknowense C1; GenBank AAQ38150.1; subfamily 1
endo-β-1,4-glucanase (CjCel45A) (Cel45A), EC 3.2.1.4 - Corbicula japonica; GenBank BAH23793.1; UniProt B9X0W0; subfamily 2
endo-β-1,4-glucanase, EC 3.2.1.4 - Crinipellis scabella; GenBank AAY00851.1; subfamily 1
endo-β-1,4-glucanase (Cel;CaCel), EC 3.2.1.4 - Cryptopygus antarcticus; GenBank ACV50414.1; UniProt D3GDK4; PDB 5H4U; subfamily 1
xyloglucan hydrolase (DVI6), EC 3.2.1.151 - Diabrotica virgifera virgifera; GenBank QCF40872.1; UniProt A0A4D6Q5Y3; subfamily 1
xyloglucan hydrolase (DVI5), EC 3.2.1.151 - Diabrotica virgifera virgifera; GenBank QCF40871.1; UniProt A0A4D6Q4A9; subfamily 1
endo-β-1,4-glucanase (DVI2), EC 3.2.1.4 - Diabrotica virgifera virgifera; GenBank QCF40868.1; UniProt A0A4D6Q326; subfamily 1
endo-β-1,4-glucanase; (gluco)mannanase (DVI9), EC 3.2.1.- - Diabrotica virgifera virgifera; GenBank QCF40875.1; UniProt A0A4D6Q7U5; subfamily 1
endo-β-1,4-glucanase; (gluco)mannanase (DVI10), EC 3.2.1.- - Diabrotica virgifera virgifera; GenBank QCF40876.1; UniProt A0A4D6Q3T6; subfamily 1
endo-β-1,4-glucanase; (gluco)mannanase (DVI8), EC 3.2.1.- - Diabrotica virgifera virgifera; GenBank QCF40874.1; UniProt A0A4D6Q2Y3; subfamily 1
endo-β-1,4-glucanase; (gluco)mannanase (DVI11), EC 3.2.1.4, 3.2.1.- - Diabrotica virgifera virgifera; GenBank QCF40877.1; UniProt A0A4D6Q371; subfamily 1
endo-β-1,4-glucanase (DVI1;DvvENGaseI), EC 3.2.1.4 - Diabrotica virgifera virgifera; GenBank AFI56547.1; UniProt I1VZE8; subfamily 1
endoglucanase (FpCel45A) (Cel45A), EC 3.2.1.4 - Fomitopsis palustris FFPRI 0507; GenBank BAI58030.1; UniProt D2YZL5; subfamily 3
endo-β-1,4-glucanase (Gh45-2), EC 3.2.1.4 - Gastrophysa viridula; GenBank AZH23718.1; UniProt A0A3Q8M7I7; subfamily 1
xyloglucan-specific endo-β-1,4-glucanase / endo-xyloglucanase (Gh45-1), EC 3.2.1.151 - Gastrophysa viridula; GenBank ADU33334.1; UniProt E7CIX2; subfamily 1
endo-β-1,4-glucanase (GtGH45; GLOTRDRAFT_59933), EC 3.2.1.4 - Gloeophyllum trabeum ATCC 11539; GenBank EPQ56593.1; UniProt S7QB86; PDB 8BZQ; subfamily 3
endo-β-1,4-glucanase (Egl3), EC 3.2.1.4 - Humicola grisea var. thermoidea; GenBank BAA74956.1; UniProt O93782, P43316; PDB 1HD5; subfamily 1
endo-β-1,4-glucanase IV (Egl4;EGIV), EC 3.2.1.4 - Humicola grisea var. thermoidea; GenBank BAA74957.1; UniProt O93783; subfamily 1
endo-β-1,4-glucanase V (EGV; EG V; NCE5) (Cel45A), EC 3.2.1.4 - Humicola insolens DSM 1800; GenBank CAB42307.1; UniProt P43316; PDB 2ENG, 3ENG, 4ENG; subfamily 1
endo-β-1,4-glucanase (PAS_chr4_0643) (Cel45A), EC 3.2.1.4 - Komagataella phaffii GS115; GenBank CAY71902.1; UniProt C4R8H7; subfamily 1
endo-β-1,4-glucanase (DIV10), EC 3.2.1.4 - Leptinotarsa decemlineata; GenBank QCF40865.1; UniProt A0A4D6Q7T7; subfamily 1
xyloglucan hydrolase (DIV11), EC 3.2.1.151 - Leptinotarsa decemlineata; GenBank QCF40866.1; UniProt A0A4D6Q3S7; subfamily 1
glucomannan endo-β-1,4-glucanase (LDE2), EC 3.2.1.4, 3.2.1.- - Leptinotarsa decemlineata; GenBank ADU33346.1; UniProt E7CIY4; subfamily 1
endo-β-1,4-glucanase; (gluco)mannanase (LDE3), EC 3.2.1.4, 3.2.1.- - Leptinotarsa decemlineata; GenBank ADU33347.1; UniProt E7CIY5; subfamily 1
endo-β-1,4-glucanase; xyloglucan hydrolase (LDE5), EC 3.2.1.4, 3.2.1.151 - Leptinotarsa decemlineata; GenBank ADU33349.1; UniProt E7CIY7; subfamily 1
endo-β-1,4-glucanase (LDE6), EC 3.2.1.4 - Leptinotarsa decemlineata; GenBank ADU33350.1; UniProt E7CIY8; subfamily 1
endo-β-1,4-glucanase; (gluco)mannanase (LDE7), EC 3.2.1.- - Leptinotarsa decemlineata; GenBank ADU33351.1; UniProt E7CIY9; subfamily 1
endo-β-1,4-glucanase (Cel45A), EC 3.2.1.4 - Macrophomina phaseolina; GenBank AAY00850.1; subfamily 1
endoglucanase (Fm1;HG 67-5), EC 3.2.1.4 - Mastotermes darwiniensis hindgut symbiont sp.; GenBank CAD39197.1; UniProt Q7YZU0; subfamily 1
endoglucanase (Fm3), EC 3.2.1.4 - Mastotermes darwiniensis hindgut symbiont sp.; GenBank CAD39199.1; UniProt Q7YZT8; subfamily 1
endoglucanase (Fm4), EC 3.2.1.4 - Mastotermes darwiniensis hindgut symbiont sp.; GenBank CAD39200.1; UniProt Q7YZT7; subfamily 1
endoglucanase (Fm2), EC 3.2.1.4 - Mastotermes darwiniensis hindgut symbiont sp.; GenBank CAD39198.1; UniProt Q7YZT9; subfamily 1
endo-β-1,4-glucanase (MaCel45A) (Cel45A), EC 3.2.1.4 - Melanocarpus albomyces; GenBank CAD56665.1; UniProt Q8J0K8; PDB 1L8F, 1OA7, 1OA9; subfamily 1
endo-β-1,4-glucanase (Mce1), EC 3.2.1.4 - Mucor circinelloides FERM P-17446; GenBank BAD95808.1; UniProt Q53VB3; subfamily 1
endo-β-1,4-glucanase (Mce2), EC 3.2.1.4 - Mucor circinelloides FERM P-17446; GenBank BAD95809.1; UniProt Q53VB2; subfamily 1
endo-1,4-glucanase 1 (Egl1), EC 3.2.1.4 - Mycosarcoma maydis; GenBank AAB36147.1; UniProt P54424; subfamily 1
endoglucanase (Eg), EC 3.2.1.4 - Mytilus edulis; GenBank CAC59695.1; UniProt P82186, Q95P02; PDB 1WC2; subfamily 2
endoglucanase (NcCel45A;NCU05121.1) (Cel45A), EC 3.2.1.4 - Neurospora crassa OR74A; GenBank CAD70529.1; UniProt Q1K5M0, Q872Q1; PDB 6MVI, 6MVJ; subfamily 1
endoglucanase V / 45A (EG V;PdCel45A) (Cel45A), EC 3.2.1.4 - Penicillium decumbens 114-2; GenBank ACF33814.1; UniProt B5AKD1; subfamily 2
endo-β-1,4-glucanase (EG), EC 3.2.1.4 - Phaedon cochleariae; GenBank CAA76931.1; UniProt O97401; subfamily 1
endo-β-1,4-glucanase (PCO1), EC 3.2.1.4 - Phaedon cochleariae; GenBank CCJ09450.1; UniProt K4QDH6; subfamily 1
xyloglucan hydrolase (PCO7), EC 3.2.1.151 - Phaedon cochleariae; GenBank CCJ09455.1; UniProt K4QDH7; subfamily 1
endo-β-1,4-glucanase; (gluco)mannanase (PCO3), EC 3.2.1.4, 3.2.1.- - Phaedon cochleariae; GenBank CCJ09451.1; UniProt K4QDG4; subfamily 1
endo-β-1,4-glucanase; (gluco)mannanase (PCO4), EC 3.2.1.4, 3.2.1.- - Phaedon cochleariae; GenBank CCJ09452.1; UniProt K7DWA1; subfamily 1
endo-β-1,4-glucanase; (gluco)mannanase (PCO5), EC 3.2.1.- - Phaedon cochleariae; GenBank CCJ09453.1; UniProt K7DW99; subfamily 1
endo-β-1,4-glucanase; (gluco)mannanase (PCO6), EC 3.2.1.- - Phaedon cochleariae; GenBank CCJ09454.1; UniProt K7DWA7; subfamily 1
cellulase (Ghf45eg-1) (fragment), EC 3.2.1.4 - Phaeosphaeria sp. LH21; GenBank AGU16531.1; UniProt T1WGL7; subfamily 1
cellulase (Ghf45eg-2), EC 3.2.1.4 - Phaeosphaeria sp. LH21; GenBank AGU16532.1; UniProt T1WFT4; subfamily 1
endoglucanase V (EGV;PcCel45A) (Cel45A), EC 3.2.1.4 - Phanerochaete chrysosporium K-3; GenBank BAG68300.1; UniProt B3Y002, G0ZPJ6; PDB 3X2G, 3X2H, 3X2I, 3X2J, 3X2K, 3X2L, 3X2M, 3X2N, 3X2O, 3X2P, 4ZM7, 5KJO, 5KJQ; subfamily 3
endo-β-1,4-glucanase (Pce1), EC 3.2.1.4 - Phycomyces nitens FERM P-17447; GenBank BAD77808.1; UniProt Q5R230; subfamily 1
endoglucanase 45A (Cel45A), EC 3.2.1.4 - Piromyces sp. equi; GenBank CAB92325.1; UniProt Q9P868; subfamily 1
endoglucanase (RsSym45eg1;RsSymEG2;SM2038B84), EC 3.2.1.4 - Reticulitermes speratus hindgut protist 130484; GenBank BAA98041.1; UniProt A4UWR4, Q9JH92; subfamily 1
cellulose endo-β-1,4-glucosidase (RrCel45), EC 3.2.1.4 - Rhizophlyctis rosea; GenBank AWL24828.1; UniProt A0A2U8LMQ2; subfamily 1
endo-β-1,4-glucanase (Rce1;RCE I), EC 3.2.1.4 - Rhizopus arrhizus FERM BP-6889; GenBank BAC53956.1; UniProt Q8J1L2; subfamily 1
endo-β-1,4-glucanase (Rce2; RCE II), EC 3.2.1.4 - Rhizopus arrhizus FERM BP-6889; GenBank BAC53987.1; UniProt Q8J1L1; subfamily 1
endo-β-1,4-glucanase (Rce3; RCE III), EC 3.2.1.4 - Rhizopus arrhizus FERM BP-6889; GenBank BAC53988.1; UniProt Q8J1L0; subfamily 1
cellulose endo-β-1,4-glucosidase (sscle_01g005720), EC 3.2.1.4 - Sclerotinia sclerotiorum 1980 UF-70; GenBank APA05802.1; UniProt A0A1D9PTE7; subfamily 1
endoglucanase I (EgI), EC 3.2.1.4 - Scopulariopsis brevicaulis TOF-1212 Q7M4T4 1
endo-β-1,4-glucanase (SOR1), EC 3.2.1.4 - Sitophilus oryzae; GenBank ADU33246.1; UniProt E7CIN4; subfamily 1
endo-β-1,4-glucanase(SOR2), EC 3.2.1.4 - Sitophilus oryzae; GenBank ADU33247.1; UniProt E7CIN5; subfamily 1
xyloglucan hydrolase (SOR3), EC 3.2.1.151 - Sitophilus oryzae; GenBank ADU33248.1; UniProt E7CIN6; subfamily 1
xyloglucan hydrolase (SOR4), EC 3.2.1.151 - Sitophilus oryzae; GenBank ADU33249.1; UniProt E7CIN7; subfamily 1
xyloglucan hydrolase (SOR5), EC 3.2.1.151 - Sitophilus oryzae; GenBank ADU33250.1; UniProt E7CIN8; subfamily 1
endo-β-1,4-glucanase (Stce1), EC 3.2.1.4 - Staphylotrichum coccosporum IFO 31817; GenBank BAG69187.1; UniProt B5BNY1; subfamily 1
endoglucanase (CBH I), EC 3.2.1.4 - Syncephalastrum racemosum BCC18080; GenBank ABU49185.2; UniProt A7UGD9; subfamily 1
endo-β-1,4-glucanase (Cbh45-1), EC 3.2.1.4 - Thermochaetoides thermophila CT2; GenBank AGY80100.1; UniProt V9PD44; subfamily 1
endo-β-1,4-glucanase (MtGH45; MYCTH_76901), EC 3.2.1.4 - Thermothelomyces thermophilus ATCC 42464; GenBank AEO54078.1; UniProt G2Q0Y0; subfamily 1
endo-β-1,4-glucanase (THITE_2110957), EC 3.2.1.4 - Thermothielavioides terrestris NRRL 8126; GenBank AEO64667.1; UniProt G2QVH7; PDB 5GLX, 5GLY, 5GM9; subfamily 1
β-1_4-endoglucanase (Cel45), EC 3.2.1.4 - Thielavia arenaria XZ7; GenBank APQ40634.1; UniProt A0A2U7M673; subfamily 1
endoglucanase V (EGV) (Cel45A), EC 3.2.1.4 - Trichoderma reesei; GenBank CAA83846.1; UniProt P43317; subfamily 2
endoglucanase V (EGV), EC 3.2.1.4 - Trichoderma viride AS 3.3711; GenBank AAQ21385.1; UniProt Q7Z7X0; subfamily 2
cellulose endo-β-1,4-glucosidase (NT0285A89), EC 3.2.1.4 - uncultured symbiotic protist of Hodotermopsis sjoestedti; GenBank BAF57356.1; UniProt A4UWU6; subfamily 1
cellulose endo-β-1,4-glucosidase (SM2765A61), EC 3.2.1.4 - uncultured symbiotic protist of Mastotermes darwiniensis; GenBank BAF57450.1; UniProt A4UX40; subfamily 1
cellulose endo-β-1,4-glucosidase (SM2760A28), EC 3.2.1.4 - uncultured symbiotic protist of Mastotermes darwiniensis; GenBank BAF57443.1; UniProt A4UX33; subfamily 1
cellulose endo-β-1,4-glucosidase (SM2030A92), EC 3.2.1.4 - uncultured symbiotic protist of Reticulitermes speratus; GenBank BAF57323.1; UniProt A4UWR3; subfamily 1
cellulose endo-β-1,4-glucosidase (SM2042A70), EC 3.2.1.4 - uncultured symbiotic protist of Reticulitermes speratus; GenBank BAF57325.1; UniProt A4UWR5; subfamily 1
endo-β-1,4-glucanase (EG2), EC 3.2.1.4 - Rhizopus reflexus TP-02; GenBank AFQ94052.1; UniProt J7K958; subfamily 1